Tricarboxylic acid cycle in Neomoorella humiferrea

Class: Carbohydrate metabolism. Proteins placed by automatic annotation (unreviewed entries).

Sub-pathway: isocitrate from oxaloacetate
Step 1 of 2: citrate synthase (unknown stereospecificity) (EC 2.3.3.16); citrate (Si)-synthase (EC 2.3.3.1). Genes: gltA (MOHU_17600, A0A2T0APZ8)
  oxaloacetate + acetyl-CoA + H2O = citrate + CoA + H(+) [RHEA:16845]

Sub-pathway: succinate from succinyl-CoA (ligase route)
Step 1 of 1: succinate--CoA ligase (ADP-forming) (EC 6.2.1.5); succinate--CoA ligase (GDP-forming) (EC 6.2.1.4). Genes: sucC_2 (MOHU_14290, A0A2T0ARN2)
  succinate + ATP + CoA = succinyl-CoA + ADP + phosphate [RHEA:17661]
  GTP + succinate + CoA = succinyl-CoA + GDP + phosphate [RHEA:22120]

Not placed at a step:
Other members. Genes: hacA_2 (MOHU_27150, A0A2T0AJW5), sucD_2 (MOHU_14300, A0A2T0ARM7), sucD_1 (MOHU_10650, A0A2T0ATY5)
